Pathway: Diterpenoid biosynthesis - Argentina anserina (silverweed cinquefoil)
KEGG pathway aans00904
Organism: Argentina anserina (silverweed cinquefoil) (Eukaryotes > Plants > Eudicots > Rose family)
Genes are placed on KEGG's reference pathway by orthology. The organism may not use every step.
Only part of this genome's gene assignments is listed here.
Class: Metabolism > Metabolism of terpenoids and polyketides

## Reactions
  ent-Kaurene => Kaur-16-en-18-ol. ent-Kaurene + [Reduced NADPH---hemoprotein reductase] + Oxygen <=> Kaur-16-en-18-ol + [Oxidized NADPH---hemoprotein reductase] + H2O (R06291, EC 1.14.14.86). Catalysed by ent-kaurene oxidase: 126782957.
  Kaur-16-en-18-ol => Kaur-16-en-18-al. Kaur-16-en-18-ol + [Reduced NADPH---hemoprotein reductase] + Oxygen <=> Kaur-16-en-18-al + [Oxidized NADPH---hemoprotein reductase] + 2 H2O (R06292, EC 1.14.14.86). Catalysed by ent-kaurene oxidase: 126782957.
  Kaur-16-en-18-al => Kaur-16-en-18-oic acid. Kaur-16-en-18-al + [Reduced NADPH---hemoprotein reductase] + Oxygen <=> Kaur-16-en-18-oic acid + [Oxidized NADPH---hemoprotein reductase] + H2O (R06293, EC 1.14.14.86). Catalysed by ent-kaurene oxidase: 126782957.

## Modules complete in this genome
  Gibberellin A12 biosynthesis, plants, GAPP => GA12 (M00927)
